Glycine biosynthesis in Aquirufa rosea

Class: Amino-acid biosynthesis. Proteins placed by automatic annotation (unreviewed entries).

Sub-pathway: glycine from L-serine
Step 1 of 1: glycine hydroxymethyltransferase (EC 2.1.2.1). Genes: glyA (ESB04_04800, A0A4Q1C1F3)
  (6R)-5,10-methylene-5,6,7,8-tetrahydrofolate + glycine + H2O = (6S)-5,6,7,8-tetrahydrofolate + L-serine [RHEA:15481]
